One subsystem of EMBL GEMs Rhodoferax fermentans JCM 7819, a genome-scale metabolic model of Rhodoferax fermentans JCM 7819: 24 reactions and 29 genes.
The model file names no subsystems; reactions are grouped by the subsystem or pathway that their identifiers have in BiGG, VMH, KEGG or MetaCyc, so a group may be only a fragment of its pathway.

reaction | equation | compartment | EC | gene rule | PMID
Enolase | D-Glycerate 2-phosphate <=> H2O + Phosphoenolpyruvate | cytosol | 4.2.1.11 | WP_078363373.1 | -
Pyruvate kinase | ADP + H+ + Phosphoenolpyruvate => ATP + Pyruvate | cytosol | 2.7.1.40 | WP_078364072.1 or WP_078366741.1 | -
L-lactate dehydrogenase | L-Lactate + NAD+ <=> H+ + NADH + Pyruvate | cytosol | 1.1.1.27 | - | -
Pyruvate dehydrogenase | CoA + NAD+ + Pyruvate => Acetyl-CoA + CO2 + NADH | cytosol | 2.3.1.12 | (WP_078365673.1 and WP_078365701.1 and WP_078365702.1) or (WP_078365700.1 and WP_078365701.1 and WP_078365702.1) | -
Phosphoenolpyruvate synthase | ATP + H2O + Pyruvate => AMP + 2 H+ + Phosphoenolpyruvate + Phosphate | cytosol | 2.7.9.2 | WP_078366098.1 | -
Glucose-1-phosphatase | D-Glucose 1-phosphate + H2O => D-Glucose + Phosphate | periplasm | 3.1.3.10 | - | -
Glucose 6 phosphate isomerase | Beta D glucose 6 phosphate <=> D-Fructose 6-phosphate | cytosol | 5.3.1.9 | WP_078364256.1 | -
Fructose 6-phosphate aldolase | D-Fructose 6-phosphate <=> Dihydroxyacetone + Glyceraldehyde 3-phosphate | cytosol | 4.1.2 | - | -
Fructose-bisphosphate aldolase | D-Fructose 1,6-bisphosphate <=> Dihydroxyacetone phosphate + Glyceraldehyde 3-phosphate | cytosol | 4.1.2.13 | WP_078364612.1 or WP_078364613.1 | -
Triose-phosphate isomerase | Dihydroxyacetone phosphate <=> Glyceraldehyde 3-phosphate | cytosol | 5.3.1.1 | WP_078363894.1 | -
Glyceraldehyde-3-phosphate dehydrogenase | Glyceraldehyde 3-phosphate + NAD+ + Phosphate <=> 3-Phospho-D-glyceroyl phosphate + H+ + NADH | cytosol | 1.2.1.59 | WP_078364772.1 | -
Phosphoglycerate kinase | 3-Phospho-D-glycerate + ATP <=> 3-Phospho-D-glyceroyl phosphate + ADP | cytosol | 2.7.2.3 | WP_078366504.1 | -
Phosphofructokinase | ATP + D-Fructose 6-phosphate => ADP + D-Fructose 1,6-bisphosphate + H+ | cytosol | 2.7.1.11 | WP_078365017.1 | -
Fructose-bisphosphatase | D-Fructose 1,6-bisphosphate + H2O => D-Fructose 6-phosphate + Phosphate | cytosol | 3.1.3.11 | WP_078366332.1 | -
Glucose-6-phosphate isomerase | D-Glucose 6-phosphate <=> D-Fructose 6-phosphate | cytosol | 5.3.1.9 | WP_078364256.1 | -
Hexokinase (D-glucose:ATP) | ATP + D-Glucose => ADP + D-Glucose 6-phosphate + H+ | cytosol | 2.7.1.2 | WP_078364222.1 or WP_078365951.1 or WP_078366673.1 or WP_078366807.1 | -
PEPCK re | GTP + Oxaloacetate => CO2 + GDP + Phosphoenolpyruvate | cytosol | 4.1.1.32 | WP_078364302.1 | -
Phosphoglycerate mutase | D-Glycerate 2-phosphate <=> 3-Phospho-D-glycerate | cytosol | 5.4.2.12 | WP_078366511.1 or WP_078366753.1 | -
1,4-alpha-glucan branching enzyme (glycogen -> bglycogen) | Glycogen => Branching glycogen | cytosol | 2.4.1.18 | WP_078364275.1 | -
Glycogen phosphorylase | Branching glycogen + Phosphate => D-Glucose 1-phosphate | cytosol | 2.4.1.1 | WP_078364274.1 | -
Glucose-1-phosphate adenylyltransferase | ATP + D-Glucose 1-phosphate + H+ => ADPglucose + Diphosphate | cytosol | 2.7.7.27 | WP_078364279.1 | -
Glycogen synthase (ADPGlc) | ADPglucose => ADP + Glycogen + H+ | cytosol | 2.4.1.21 | WP_078364278.1 or WP_078365598.1 | -
Glycogen phosphorylase | Glycogen + Phosphate => D-Glucose 1-phosphate | cytosol | - | WP_078364274.1 | -
Glycogen debranching enzyme (bglycogen -> glycogen) | Branching glycogen => Glycogen | cytosol | 2.4.1.18 | WP_078364276.1 | -

Genes: WP_078363373.1, WP_078364612.1, WP_078364613.1, WP_078366332.1, WP_078364256.1, WP_078364772.1, WP_078364275.1, WP_078364274.1, WP_078364278.1, WP_078365598.1, WP_078364276.1, WP_078364279.1, WP_078364222.1, WP_078365951.1, WP_078366673.1, WP_078366807.1, WP_078365673.1, WP_078365701.1, WP_078365702.1, WP_078365700.1, WP_078364302.1, WP_078365017.1, WP_078366504.1, WP_078366511.1, WP_078366753.1, WP_078366098.1, WP_078364072.1, WP_078366741.1, WP_078363894.1

Subsystem: Glycolysis / Gluconeogenesis